Organism: Modestobacter marinus BC501, genome GCF_000306785.1 (Actinomycetota); 17 of 20 orthologous groups of one pathway present.

- PurF, Glutamine phosphoribosylpyrophosphate amidotransferase (COG0034; EC 2.4.2.14): MODMU_RS24320 (WP_014743060.1, 519 aa)
- PurD, Phosphoribosylamine-glycine ligase (COG0151; EC 6.3.4.13): MODMU_RS24390 (WP_014743075.1, 417 aa)
- PurN, Folate-dependent phosphoribosylglycinamide formyltransferase (COG0299; EC 2.1.2.2): MODMU_RS22875 (WP_014742771.1, 217 aa)
- PurU, Formyltetrahydrofolate hydrolase (COG0788; EC 3.5.1.10): MODMU_RS13705 (WP_014740874.1, 290 aa), MODMU_RS13850 (WP_014740904.1, 282 aa)
- PurL1, Phosphoribosylformylglycinamidine (FGAM) synthase, synthetase domain (COG0046; EC 6.3.5.3): MODMU_RS24345 (WP_014743066.1, 775 aa)
- PurL2, Phosphoribosylformylglycinamidine (FGAM) synthase, glutamine amidotransferase domain (COG0047; EC 6.3.5.3): MODMU_RS24350 (WP_014743067.1, 224 aa)
- PurS, Phosphoribosylformylglycinamidine (FGAM) synthase, PurS subunit (COG1828; EC 6.3.5.3): MODMU_RS24355 (WP_014743068.1, 79 aa)
- PurM, Phosphoribosylaminoimidazole (AIR) synthetase (COG0150; EC 6.3.3.1): MODMU_RS24315 (WP_014743059.1, 350 aa)
- PurK, Phosphoribosylaminoimidazole carboxylase (NCAIR synthetase) (COG0026; EC 6.3.4.18): MODMU_RS22460 (WP_014742685.1, 401 aa)
- PurE, Phosphoribosylcarboxyaminoimidazole (NCAIR) mutase (COG0041; EC 5.4.99.18): MODMU_RS22455 (WP_014742684.1, 171 aa)
- PurC, Phosphoribosylaminoimidazole-succinocarboxamide (SAICAR) synthase (COG0152; EC 6.3.2.6): MODMU_RS24365 (WP_014743070.1, 286 aa)
- PurB, Adenylosuccinate lyase (COG0015; EC 4.3.2.2): MODMU_RS24225 (WP_014743040.1, 443 aa), MODMU_RS24370 (WP_014743071.1, 435 aa)
- PurH, Phosphoribosylaminoimidazolecarboxamide formyltransferase (AICAR transformylase) (COG0138; EC 2.1.2.3): MODMU_RS22870 (WP_014742770.1, 516 aa)
- PurA, Adenylosuccinate synthase (COG0104; EC 6.3.4.4): MODMU_RS24405 (WP_041797603.1, 428 aa)
- GuaB, IMP dehydrogenase/GMP reductase (COG0516; EC 1.1.1.205): MODMU_RS01415 (WP_014738363.1, 477 aa), MODMU_RS22975 (WP_014742792.1, 389 aa), MODMU_RS22980 (WP_014742793.1, 506 aa)
- GuaA1, GMP synthase, glutamine amidotransferase domain (COG0518; EC 6.3.5.2): MODMU_RS22970 (WP_014742791.1, 522 aa)
- GuaA2, GMP synthase, PP-ATPase domain/subunit (COG0519; EC 6.3.5.2): MODMU_RS22970 (WP_014742791.1, 522 aa)
Not found in this genome: PurT (COG0027), PurP (COG1759), PurO (COG3363)

Pathway or system: Purine biosynthesis.
